Organism: Trinickia dabaoshanensis. Proteins placed by automatic annotation (unreviewed entries).

Sub-pathway: L-alanine and anthranilate from L-kynurenine
Step 1 of 1: kynureninase (EC 3.7.1.3). Genes: kynU (C0Z18_20105, A0A2N7VJX4)
  3-hydroxy-L-kynurenine + H2O = 3-hydroxyanthranilate + L-alanine + H(+) [RHEA:25143]
  L-kynurenine + H2O = anthranilate + L-alanine + H(+) [RHEA:16813]

Pathway: L-kynurenine degradation (amino-acid degradation) in Trinickia dabaoshanensis.
